Organism: Lactuca sativa
Source: MapMan bin assignment (PLAZA 5.0)

Genes assigned to this bin (3):
- Lsat_1_v5_gn_8_3821
- Lsat_1_v5_gn_0_9581
- Lsat_1_v5_gn_6_95701

MapMan bin: Protein biosynthesis > ribosome biogenesis > large ribosomal subunit (LSU) > LSU proteome > component RPL30
Identifier: 17.1.2.1.31
Parent bin: Protein biosynthesis > ribosome biogenesis > large ribosomal subunit (LSU) > LSU proteome
